A KEGG organism pathway
Organism: Leisingera aquaemixtae (Prokaryotes > Bacteria > Alphaproteobacteria > Leisingera)
Genes are placed on KEGG's reference pathway by orthology. The organism may not use every step.

## Reaction sequence 1 (genes listed for only part of it)
1. L-Glutamate => 4-Aminobutanoate. Reaction R00261. No gene is listed for this step.
2. 4-Aminobutanoate <=> Succinate semialdehyde. 4-Aminobutanoate + Pyruvate <=> Succinate semialdehyde + L-Alanine (R10178, EC 2.6.1.96). Catalysed by 4-aminobutyrate---pyruvate transaminase: R2C4_05700.
3. Succinate semialdehyde => Succinate. Succinate semialdehyde + NAD+ + H2O <=> Succinate + NADH + H+ (R00713, EC 1.2.1.16). Catalysed by succinate-semialdehyde dehydrogenase / glutarate-semialdehyde dehydrogenase: R2C4_15420. Alternatively: Succinate semialdehyde + NADP+ + H2O <=> Succinate + NADPH + H+ (R00714, EC 1.2.1.16, 1.2.1.79). Catalysed by succinate-semialdehyde dehydrogenase / glutarate-semialdehyde dehydrogenase: R2C4_15420.

## Further reactions
L-Glutamate <=> Ammonia + 2-Oxoglutarate. L-Glutamate + NAD+ + H2O <=> 2-Oxoglutarate + Ammonia + NADH + H+ (R00243, EC 1.4.1.3). Catalysed by glutamate dehydrogenase (NAD(P)+): R2C4_05160, R2C4_01700.
L-Glutamate <=> Ammonia + 2-Oxoglutarate. L-Glutamate + NADP+ + H2O <=> 2-Oxoglutarate + Ammonia + NADPH + H+ (R00248, EC 1.4.1.13, 1.4.1.3). Catalysed by glutamate dehydrogenase (NAD(P)+): R2C4_05160, R2C4_01700; glutamate synthase (NADPH) large chain: gltB (R2C4_18350); glutamate synthase (NADPH) small chain: R2C4_18335.
L-Glutamine + 2-Oxoglutarate => L-Glutamate. 2 L-Glutamate + NADP+ <=> L-Glutamine + 2-Oxoglutarate + NADPH + H+ (R00114, EC 1.4.1.13). Catalysed by glutamate synthase (NADPH) large chain: gltB; glutamate synthase (NADPH) small chain: R2C4_18335.
L-Glutamate => L-Glutamine. ATP + L-Glutamate + Ammonia <=> ADP + Orthophosphate + L-Glutamine (R00253, EC 6.3.1.2). Catalysed by glutamine synthetase: R2C4_04030, R2C4_13260, R2C4_13365, glnA (R2C4_09660), R2C4_10835, R2C4_10845.
L-Glutamine => Ammonia + L-Glutamate. L-Glutamine + H2O <=> L-Glutamate + Ammonia (R00256, EC 3.5.1.2, 6.3.5.5). Catalysed by glutaminase: R2C4_05810; carbamoyl-phosphate synthase large subunit: carB (R2C4_12360); carbamoyl-phosphate synthase small subunit: carA (R2C4_04620); phosphoribosylformylglycinamidine synthase subunit PurQ / glutaminase: purQ (R2C4_07515).
L-Glutamine => Carbamoyl phosphate. 2 ATP + L-Glutamine + HCO3- + H2O <=> 2 ADP + Orthophosphate + L-Glutamate + Carbamoyl phosphate (R00575, EC 6.3.5.5). Catalysed by carbamoyl-phosphate synthase large subunit: carB; carbamoyl-phosphate synthase small subunit: carA.
L-Glutamine => D-Glucosamine 6-phosphate. L-Glutamine + D-Fructose 6-phosphate <=> L-Glutamate + D-Glucosamine 6-phosphate (R00768, EC 2.6.1.16). Catalysed by glutamine---fructose-6-phosphate transaminase (isomerizing): glmS (R2C4_06150).
L-Glutamine => 5-Phosphoribosylamine. 5-Phosphoribosylamine + Diphosphate + L-Glutamate <=> L-Glutamine + 5-Phospho-alpha-D-ribose 1-diphosphate + H2O (R01072, EC 2.4.2.14). Catalysed by amidophosphoribosyltransferase: purF (R2C4_06460).
(S)-1-Pyrroline-5-carboxylate <=> L-Glutamate. (S)-1-Pyrroline-5-carboxylate + NAD+ + 2 H2O <=> L-Glutamate + NADH + H+ (R00707, EC 1.2.1.88). Catalysed by RHH-type transcriptional regulator, proline utilization regulon repressor / proline dehydrogenase / delta 1-pyrroline-5-carboxylate dehydrogenase: putA (R2C4_10725).
(S)-1-Pyrroline-5-carboxylate <=> L-Glutamate. (S)-1-Pyrroline-5-carboxylate + NADP+ + 2 H2O <=> L-Glutamate + NADPH + H+ (R00708, EC 1.2.1.88). Catalysed by RHH-type transcriptional regulator, proline utilization regulon repressor / proline dehydrogenase / delta 1-pyrroline-5-carboxylate dehydrogenase: putA.
Pyruvate => L-Alanine. L-Alanine + NAD+ + H2O <=> Pyruvate + Ammonia + NADH + H+ (R00396, EC 1.4.1.1). Catalysed by alanine dehydrogenase: ald (R2C4_14415).
L-Alanine => Pyruvate. L-Alanine + Glyoxylate <=> Pyruvate + Glycine (R00369, EC 2.6.1.44). Catalysed by alanine-glyoxylate transaminase / serine-glyoxylate transaminase / serine-pyruvate transaminase: R2C4_20925, R2C4_11995.
L-Aspartate <=> Oxaloacetate. L-Aspartate + 2-Oxoglutarate <=> Oxaloacetate + L-Glutamate (R00355, EC 2.6.1.1). Catalysed by aspartate aminotransferase: R2C4_11025, R2C4_20810; aspartate aminotransferase: R2C4_15280.
L-Aspartate => Oxaloacetate. L-Aspartate + H2O + Oxygen <=> Oxaloacetate + Ammonia + Hydrogen peroxide (R00357, EC 1.4.3.16). Catalysed by L-aspartate oxidase: R2C4_14905.
L-Aspartate <=> D-Aspartate (R00491, EC 5.1.1.13). Catalysed by aspartate racemase: R2C4_05925, R2C4_16530.
L-Aspartate => N6-(1,2-Dicarboxyethyl)-AMP. GTP + IMP + L-Aspartate <=> GDP + Orthophosphate + N6-(1,2-Dicarboxyethyl)-AMP (R01135, EC 6.3.4.4). Catalysed by adenylosuccinate synthase: R2C4_11920.
N6-(1,2-Dicarboxyethyl)-AMP => Fumarate. N6-(1,2-Dicarboxyethyl)-AMP <=> Fumarate + AMP (R01083, EC 4.3.2.2). Catalysed by adenylosuccinate lyase: R2C4_09710.
L-Aspartate => N-Carbamoyl-L-aspartate. Carbamoyl phosphate + L-Aspartate <=> Orthophosphate + N-Carbamoyl-L-aspartate (R01397, EC 2.1.3.2). Catalysed by aspartate carbamoyltransferase catalytic subunit: R2C4_13970.
L-Aspartate => N-(L-Arginino)succinate. ATP + L-Citrulline + L-Aspartate <=> AMP + Diphosphate + N-(L-Arginino)succinate (R01954, EC 6.3.4.5). Catalysed by argininosuccinate synthase: R2C4_18010.
N-(L-Arginino)succinate => Fumarate. N-(L-Arginino)succinate <=> Fumarate + L-Arginine (R01086, EC 4.3.2.1). Catalysed by argininosuccinate lyase: argH (R2C4_13755).

This pathway is Alanine, aspartate and glutamate metabolism - Leisingera aquaemixtae.
KEGG pathway laqu00250
Class: Metabolism > Amino acid metabolism
